# Protein homeostasis > ubiquitin-proteasome system > membrane-associated protein degradation > ER-associated protein degradation (ERAD) > substrate processing > ubiquitin-binding adaptor (UFD3)

Organism: Oryza alta
Source: MapMan bin assignment (PLAZA 5.0)

Genes assigned to this bin (2):
- GWHGAZTO041875
- GWHGAZTO089566

Identifier: 19.2.4.2.3.2
Parent bin: Protein homeostasis > ubiquitin-proteasome system > membrane-associated protein degradation > ER-associated protein degradation (ERAD) > substrate processing
